MapMan bin: Protein biosynthesis > ribosome biogenesis > small ribosomal subunit (SSU) > SSU proteome > component RPS4
Species: Lotus japonicus
Database: MapMan bin assignment (PLAZA 5.0)
Identifier: 17.1.3.1.5
Parent bin: Protein biosynthesis > ribosome biogenesis > small ribosomal subunit (SSU) > SSU proteome

Genes assigned to this bin (2):
- LjContig00357g0019260
- Lj1g0022161
